PpGpp biosynthesis in Nocardioides glacieisoli

Class: Purine metabolism. Proteins placed by automatic annotation (unreviewed entries).

Sub-pathway: ppGpp from GTP
Step 1 of 2: GTP diphosphokinase (EC 2.7.6.5). Genes: EUA06_02795 (A0A4V1RLS5)
  GTP + ATP = guanosine 3'-diphosphate 5'-triphosphate + AMP [RHEA:22088]
